# RNA processing > RNA modification > mRNA methylation > adenosine N6-methylation > adenosine N6-methyltransferase complex > component MTA

Organism: Solanum tuberosum
Source: MapMan bin assignment (PLAZA 5.0)

Genes assigned to this bin (1):
- LOC102597470 (N6-adenosine-methyltransferase MT-A70-like)

Identifier: 16.5.8.1.1.1
Parent bin: RNA processing > RNA modification > mRNA methylation > adenosine N6-methylation > adenosine N6-methyltransferase complex
